Pathway: Phenylalanine metabolism - Parathermosynechococcus lividus
KEGG pathway slw00360
Organism: Parathermosynechococcus lividus (Prokaryotes > Bacteria > Cyanobacteriota > Parathermosynechococcus)
Derived from the reference map by orthology, which does not show that the pathway is active here.
Class: Metabolism > Amino acid metabolism

Reactions:
- Phenylpyruvate <=> L-Phenylalanine. L-Phenylalanine + 2-Oxoglutarate <=> Phenylpyruvate + L-Glutamate (R00694, EC 2.6.1.1, 2.6.1.9). Catalysed by aspartate aminotransferase: BRW62_04585; histidinol-phosphate aminotransferase: BRW62_08905.
